Organism: Auxenochlorella protothecoides. Proteins placed by automatic annotation (unreviewed entries).

Sub-pathway: (R)-pantoate from 3-methyl-2-oxobutanoate
Step 1 of 2: 3-methyl-2-oxobutanoate hydroxymethyltransferase (EC 2.1.2.11). Genes: F751_5184 (A0A087SQR9)
  (6R)-5,10-methylene-5,6,7,8-tetrahydrofolate + 3-methyl-2-oxobutanoate + H2O = 2-dehydropantoate + (6S)-5,6,7,8-tetrahydrofolate [RHEA:11824]

Sub-pathway: (R)-pantothenate from (R)-pantoate and beta-alanine
Step 1 of 1: pantoate--beta-alanine ligase (AMP-forming) (EC 6.3.2.1). Genes: F751_5927 (A0A087SQ16)
  (R)-pantoate + beta-alanine + ATP = (R)-pantothenate + AMP + diphosphate + H(+) [RHEA:10912]

Pathway: (R)-pantothenate biosynthesis (cofactor biosynthesis) in Auxenochlorella protothecoides.
